Homologous recombination - Pyrococcus woesei
KEGG pathway pwe03440
Organism: Pyrococcus woesei (Prokaryotes > Archaea > Methanobacteriota > Pyrococcus)
Projected from a reference pathway through KEGG orthologs, so not all of it need apply to this organism.
Only part of this genome's gene assignments is listed here.
Class: Genetic Information Processing > Replication and repair

Genes:
- dnaG (ACMFNG_01290): DNA primase [K02316; EC 2.7.7.101]
- rad50 (ACMFNG_08485): DNA repair protein SbcC/Rad50 [K03546]
- mre11 (ACMFNG_08480): DNA repair protein SbcD/Mre11 [K03547]
